Pathway: Glycolysis / Gluconeogenesis - Rhizobium indigoferae
KEGG pathway rif00010
Organism: Rhizobium indigoferae (Prokaryotes > Bacteria > Alphaproteobacteria > Rhizobium)
The steps and any description are KEGG's general ones. This genome's genes are matched to them by orthology.
Only part of this genome's gene assignments is listed here.
Class: Metabolism > Carbohydrate metabolism

[Glycolysis, core module involving three-carbon compounds (module M00002, complete in this genome)]
1) Glycerone phosphate <=> D-Glyceraldehyde 3-phosphate. D-Glyceraldehyde 3-phosphate <=> Glycerone phosphate (R01015, EC 5.3.1.1). Catalysed by triosephosphate isomerase (TIM): tpiA (U5G49_002054).
2) D-Glyceraldehyde 3-phosphate <=> 3-Phospho-D-glyceroyl phosphate. D-Glyceraldehyde 3-phosphate + Orthophosphate + NAD+ <=> 3-Phospho-D-glyceroyl phosphate + NADH + H+ (R01061, EC 1.2.1.12). Catalysed by glyceraldehyde 3-phosphate dehydrogenase (phosphorylating): gap (U5G49_003620).
3) 3-Phospho-D-glyceroyl phosphate <=> 3-Phospho-D-glycerate. ATP + 3-Phospho-D-glycerate <=> ADP + 3-Phospho-D-glyceroyl phosphate (R01512, EC 2.7.2.3). Catalysed by phosphoglycerate kinase: U5G49_003624.
4) 3-Phospho-D-glycerate <=> 2-Phospho-D-glycerate. 2-Phospho-D-glycerate <=> 3-Phospho-D-glycerate (R01518, EC 5.4.2.11). Catalysed by 2,3-bisphosphoglycerate-dependent phosphoglycerate mutase: U5G49_002220, U5G49_004567.
5) 2-Phospho-D-glycerate <=> Phosphoenolpyruvate. 2-Phospho-D-glycerate <=> Phosphoenolpyruvate + H2O (R00658, EC 4.2.1.11). Catalysed by enolase 1/2/3: eno (U5G49_001812).
6) Phosphoenolpyruvate => Pyruvate. ATP + Pyruvate <=> ADP + Phosphoenolpyruvate (R00200, EC 2.7.1.40). Catalysed by pyruvate kinase: pyk (U5G49_003676).

[Pyruvate oxidation, pyruvate => acetyl-CoA (module M00307, complete in this genome)]
1) Pyruvate + Thiamin diphosphate => 2-(alpha-Hydroxyethyl)thiamine diphosphate. Pyruvate + Thiamin diphosphate <=> 2-(alpha-Hydroxyethyl)thiamine diphosphate + CO2 (R00014, EC 1.2.4.1). Catalysed by pyruvate dehydrogenase E1 component subunit alpha: pdhA (U5G49_001815); pyruvate dehydrogenase E1 component subunit beta: U5G49_001816.
2) 2-(alpha-Hydroxyethyl)thiamine diphosphate + Enzyme N6-(lipoyl)lysine <=> [Dihydrolipoyllysine-residue acetyltransferase] S-acetyldihydrolipoyllysine + Thiamin diphosphate (R03270, EC 1.2.4.1). Catalysed by pyruvate dehydrogenase E1 component subunit alpha: pdhA; pyruvate dehydrogenase E1 component subunit beta: U5G49_001816.
3) [Dihydrolipoyllysine-residue acetyltransferase] S-acetyldihydrolipoyllysine <=> Acetyl-CoA + Enzyme N6-(dihydrolipoyl)lysine. Acetyl-CoA + Enzyme N6-(dihydrolipoyl)lysine <=> CoA + [Dihydrolipoyllysine-residue acetyltransferase] S-acetyldihydrolipoyllysine (R02569, EC 2.3.1.12). Catalysed by pyruvate dehydrogenase E2 component (dihydrolipoyllysine-residue acetyltransferase): U5G49_001817.
- Alternative to steps 1-3: Pyruvate => Acetyl-CoA. Pyruvate + CoA + NAD+ <=> Acetyl-CoA + CO2 + NADH + H+ (R00209, EC 1.2.1.104). Catalysed by pyruvate dehydrogenase E1 component subunit alpha: pdhA; pyruvate dehydrogenase E1 component subunit beta: U5G49_001816; dihydrolipoyl dehydrogenase: lpdA (U5G49_001820), lpdA (U5G49_004083), lpdA (U5G49_006611); pyruvate dehydrogenase E2 component (dihydrolipoyllysine-residue acetyltransferase): U5G49_001817.
4) Enzyme N6-(dihydrolipoyl)lysine <=> Enzyme N6-(lipoyl)lysine. Enzyme N6-(dihydrolipoyl)lysine + NAD+ <=> Enzyme N6-(lipoyl)lysine + NADH + H+ (R07618, EC 1.8.1.4). Catalysed by dihydrolipoyl dehydrogenase: lpdA.

[Glycolysis (Embden-Meyerhof pathway), glucose => pyruvate (module M00001, partly present)]
1) alpha-D-Glucose => alpha-D-Glucose 6-phosphate. ATP + alpha-D-Glucose <=> ADP + alpha-D-Glucose 6-phosphate (R01786, EC 2.7.1.2). Catalysed by glucokinase: U5G49_004570.
2) alpha-D-Glucose 6-phosphate <=> D-Fructose 6-phosphate (R13199, EC 5.3.1.9). Catalysed by glucose-6-phosphate isomerase: pgi (U5G49_000132).
3) D-Fructose 6-phosphate => D-Fructose 1,6-bisphosphate. Reaction R00756 or R05805.
4) D-Fructose 1,6-bisphosphate <=> Glycerone phosphate + D-Glyceraldehyde 3-phosphate (R01068, EC 4.1.2.13). Catalysed by fructose-bisphosphate aldolase, class I: U5G49_003625; fructose-bisphosphate aldolase, class II: fba (U5G49_005619).
5) Glycerone phosphate <=> D-Glyceraldehyde 3-phosphate. Reaction R01015 (tpiA), as in step 1 of module M00002.
6) D-Glyceraldehyde 3-phosphate <=> 3-Phospho-D-glyceroyl phosphate. Reaction R01061 (gap), as in step 2 of module M00002.
7) 3-Phospho-D-glyceroyl phosphate <=> 3-Phospho-D-glycerate. Reaction R01512 (U5G49_003624), as in step 3 of module M00002.
8) 3-Phospho-D-glycerate <=> 2-Phospho-D-glycerate. Reaction R01518 (U5G49_002220, U5G49_004567), as in step 4 of module M00002.
9) 2-Phospho-D-glycerate <=> Phosphoenolpyruvate. Reaction R00658 (eno), as in step 5 of module M00002.
10) Phosphoenolpyruvate => Pyruvate. Reaction R00200 (pyk), as in step 6 of module M00002.

[Further reactions]
- Oxaloacetate => Phosphoenolpyruvate. ATP + Oxaloacetate <=> ADP + Phosphoenolpyruvate + CO2 (R00341, EC 4.1.1.49). Catalysed by phosphoenolpyruvate carboxykinase (ATP): U5G49_004420.
- alpha-D-Glucose <=> beta-D-Glucose (R01602, EC 5.1.3.3). Catalysed by aldose 1-epimerase: U5G49_003850, U5G49_004253.
- beta-D-Glucose => beta-D-Glucose 6-phosphate. ATP + beta-D-Glucose <=> ADP + beta-D-Glucose 6-phosphate (R01600, EC 2.7.1.2). Catalysed by glucokinase: U5G49_004570.
- alpha-D-Glucose 6-phosphate <=> beta-D-Glucose 6-phosphate (R02739, EC 5.3.1.9). Catalysed by glucose-6-phosphate isomerase: pgi.
- alpha-D-Glucose 6-phosphate <=> beta-D-Fructose 6-phosphate (R02740, EC 5.3.1.9). Catalysed by glucose-6-phosphate isomerase: pgi.
- D-Fructose 6-phosphate <=> D-Fructose 1,6-bisphosphate. Diphosphate + D-Fructose 6-phosphate <=> Orthophosphate + D-Fructose 1,6-bisphosphate (R00764, EC 2.7.1.90). Catalysed by diphosphate-dependent phosphofructokinase: U5G49_002969.
- Pyruvate <=> Phosphoenolpyruvate. ATP + Pyruvate + Orthophosphate <=> AMP + Phosphoenolpyruvate + Diphosphate (R00206, EC 2.7.9.1). Catalysed by pyruvate, orthophosphate dikinase: ppdK (U5G49_000697).
- Acetate => Acetyl-CoA. ATP + Acetate + CoA <=> AMP + Diphosphate + Acetyl-CoA (R00235, EC 6.2.1.1). Catalysed by acetyl-CoA synthetase: U5G49_003953, acs (U5G49_004368).
- Acetaldehyde <=> Acetate. Acetaldehyde + NAD+ + H2O <=> Acetate + NADH + H+ (R00710, EC 1.2.1.3). Catalysed by aldehyde dehydrogenase (NAD+): U5G49_002298, U5G49_002846.
- Acetaldehyde <=> Acetate. Acetaldehyde + NADP+ + H2O <=> Acetate + NADPH + H+ (R00711, EC 1.2.1.-). Catalysed by aldehyde dehydrogenase: adh (U5G49_003889).
- Ethanol <=> Acetaldehyde. Ethanol + NADP+ <=> Acetaldehyde + NADPH + H+ (R00746, EC 1.1.1.2). Catalysed by alcohol dehydrogenase (NADP+): U5G49_002747.
- Ethanol <=> Acetaldehyde. Ethanol + NAD+ <=> Acetaldehyde + NADH + H+ (R00754, EC 1.1.1.1). Catalysed by alcohol dehydrogenase: U5G49_000971, U5G49_002362; S-(hydroxymethyl)glutathione dehydrogenase / alcohol dehydrogenase: U5G49_002100.
- D-Glucose 1-phosphate <=> alpha-D-Glucose 6-phosphate (R00959, EC 5.4.2.2). Catalysed by phosphoglucomutase: U5G49_003738.

[Modules complete in this genome]
- Glycolysis, core module involving three-carbon compounds (M00002)
- Pyruvate oxidation, pyruvate => acetyl-CoA (M00307)
